A KEGG organism pathway
Organism: Mesoplasma syrphidae (Prokaryotes > Bacteria > Mycoplasmatota > Mesoplasma)
Projected from a reference pathway through KEGG orthologs, so not all of it need apply to this organism.
Only part of this genome's gene assignments is listed here.

Reactions:
* Cys-Gly => Glycine + L-Cysteine. Cys-Gly + H2O <=> L-Cysteine + Glycine (R00899, EC 3.4.11.1). Catalysed by leucyl aminopeptidase: CXP39_00535.
* R-S-Cysteinylglycine => S-Substituted L-cysteine + Glycine. R-S-Cysteinylglycine + H2O <=> S-Substituted L-cysteine + Glycine (R04951, EC 3.4.11.1). Catalysed by leucyl aminopeptidase: CXP39_00535.

Name of this pathway: Glutathione metabolism - Mesoplasma syrphidae
KEGG pathway msyr00480
Class: Metabolism > Metabolism of other amino acids
